Pathway: Aminobenzoate degradation - Halorussus salilacus
KEGG pathway hayc00627
Organism: Halorussus salilacus (Prokaryotes > Archaea > Methanobacteriota > Halorussus)
Projected from a reference pathway through KEGG orthologs, so not all of it need apply to this organism.
Class: Metabolism > Xenobiotics biodegradation and metabolism

## Reactions
Benzoyl phosphate => Benzoate. Benzoyl phosphate + H2O <=> Benzoate + Orthophosphate (R01421, EC 3.6.1.7). Catalysed by acylphosphatase: NGM10_14390.
4-Hydroxyphenylglyoxylate => 4-Hydroxybenzaldehyde. 4-Hydroxyphenylglyoxylate <=> 4-Hydroxybenzaldehyde + CO2 (R02672, EC 4.1.1.7). Catalysed by benzoylformate decarboxylase: NGM10_01090.
alpha-Oxo-benzeneacetic acid => Benzaldehyde. alpha-Oxo-benzeneacetic acid <=> Benzaldehyde + CO2 (R01764, EC 4.1.1.7). Catalysed by benzoylformate decarboxylase: NGM10_01090.
Benzamide => Benzoate. Benzamide + H2O <=> Benzoate + Ammonia (R05590, EC 3.5.1.4). Catalysed by amidase: NGM10_11585.
